Organism: Candidatus Giovannonibacteria bacterium, genome GCA_016432405.1 (Other_Bacteria); 6 of 16 orthologous groups of one pathway present.

- RpoA, DNA-directed RNA polymerase, alpha subunit/40 kD subunit (COG0202): HYW15_02190 (QQG42306.1, 303 aa)
- RpoB, DNA-directed RNA polymerase, beta subunit/140 kD subunit (COG0085): HYW15_03280 (QQG42502.1, 1099 aa)
- RpoC, DNA-directed RNA polymerase, beta' subunit/160 kD subunit (COG0086): HYW15_03275 (QQG42501.1, 1214 aa)
- RpoD, DNA-directed RNA polymerase, sigma subunit (sigma70/sigma32) (COG0568): HYW15_00930 (QQG42768.1, 343 aa), HYW15_01990 (QQG42958.1, 344 aa), HYW15_03090 (QQG42467.1, 409 aa)
- RpoE, DNA-directed RNA polymerase specialized sigma subunit, sigma24 family (COG1595): HYW15_01055 (QQG42788.1, 194 aa), HYW15_03610 (QQG42560.1, 180 aa)
- FliA, DNA-directed RNA polymerase specialized sigma subunit (COG1191): HYW15_00525 (QQG42966.1, 200 aa)
Not found in this genome: RpoE (COG3343), RpoEps (COG5503), RpoF (COG1460), RpoN (COG1508), RpoZ (COG1758), RPB5 (COG2012), RPB7 (COG1095), RPB9 (COG1594), RPB11 (COG1761), RPC10 (COG1996)

Pathway or system: RNA polymerase.
